Nutrient uptake > metal homeostasis > iron > chelation-based strategy uptake > iron-mobilizing coumarin biosynthesis > feruloyl-CoA 6-hydroxylase
Citrus clementina, MapMan bin assignment (PLAZA 5.0)

Identifier: 25.4.2.2.3.1
Parent bin: Nutrient uptake > metal homeostasis > iron > chelation-based strategy uptake > iron-mobilizing coumarin biosynthesis

Genes assigned to this bin (6):
Ciclev10029948m.g, LOC18051123, LOC18051174, LOC18051175, LOC18051456, LOC18051457
